L-valine biosynthesis in Rodentibacter mrazii

Class: Amino-acid biosynthesis. Proteins placed by automatic annotation (unreviewed entries).

Sub-pathway: L-valine from pyruvate
Step 1 of 4: acetolactate synthase (EC 2.2.1.6). Genes: BKK47_05670 (A0A1V3IG57), BKK47_00055 (A0A1V3IK06), BKK47_00050 (A0A1V3IK09)
  2 pyruvate + H(+) = (2S)-2-acetolactate + CO2 [RHEA:25249]
Step 2 of 4: ketol-acid reductoisomerase (NADP(+)) (EC 1.1.1.86); ketol-acid reductoisomerase [NAD(P)(+)] (EC 1.1.1.383). Genes: ilvC (BKK47_10635, A0A1V3ID53)
  (2R)-2,3-dihydroxy-3-methylbutanoate + NADP(+) = (2S)-2-acetolactate + NADPH + H(+) [RHEA:22068]
  (2R,3R)-2,3-dihydroxy-3-methylpentanoate + NADP(+) = (S)-2-ethyl-2-hydroxy-3-oxobutanoate + NADPH + H(+) [RHEA:13493]
Step 3 of 4: dihydroxy-acid dehydratase (EC 4.2.1.9). Genes: ilvD (BKK47_05685, A0A1V3IGX5)
  (2R)-2,3-dihydroxy-3-methylbutanoate = 3-methyl-2-oxobutanoate + H2O [RHEA:24809]
  (2R,3R)-2,3-dihydroxy-3-methylpentanoate = (S)-3-methyl-2-oxopentanoate + H2O [RHEA:27694]
Step 4 of 4: branched-chain-amino-acid transaminase (EC 2.6.1.42). Genes: BKK47_04710 (A0A1V3IGH3)
  L-isoleucine + 2-oxoglutarate = (S)-3-methyl-2-oxopentanoate + L-glutamate [RHEA:24801]
  L-valine + 2-oxoglutarate = 3-methyl-2-oxobutanoate + L-glutamate [RHEA:24813]
  L-leucine + 2-oxoglutarate = 4-methyl-2-oxopentanoate + L-glutamate [RHEA:18321]
